A KEGG organism pathway
Organism: Cryptotermes secundus (drywood termite) (Eukaryotes > Animals > Insects > other Insecta)
The steps and any description are KEGG's general ones. This genome's genes are matched to them by orthology.

[Reactions]
* Malonyl-[acp] methyl ester => 3-Ketoglutaryl-[acp] methyl ester. Malonyl-[acp] methyl ester + Malonyl-[acyl-carrier protein] <=> 3-Ketoglutaryl-[acp] methyl ester + CO2 + Acyl-carrier protein (R10115, EC 2.3.1.179). Catalysed by 3-oxoacyl-[acyl-carrier-protein] synthase II: 111871438.
* Glutaryl-[acp] methyl ester => 3-Ketopimeloyl-[acp] methyl ester. Glutaryl-[acp] methyl ester + Malonyl-[acyl-carrier protein] <=> 3-Ketopimeloyl-[acp] methyl ester + CO2 + Acyl-carrier protein (R10119, EC 2.3.1.179). Catalysed by 3-oxoacyl-[acyl-carrier-protein] synthase II: 111871438.
* Biotin => Biotinyl-5'-AMP. ATP + Biotin <=> Diphosphate + Biotinyl-5'-AMP (R01074, EC 6.3.4.10, 6.3.4.11, 6.3.4.15, 6.3.4.9). Catalysed by biotin---protein ligase: Hcs (111863940).
* Biotinyl-5'-AMP => Holo-[carboxylase]. Biotinyl-5'-AMP + Apo-[carboxylase] <=> AMP + Holo-[carboxylase] (R05145, EC 6.3.4.10, 6.3.4.11, 6.3.4.15, 6.3.4.9). Catalysed by biotin---protein ligase: Hcs.

Name of this pathway: Biotin metabolism - Cryptotermes secundus (drywood termite)
KEGG pathway csec00780
Class: Metabolism > Metabolism of cofactors and vitamins
